RNA biosynthesis > RNA polymerase III-dependent transcription > TFIIIc transcription factor complex
Solanum tuberosum, MapMan bin assignment (Mercator4 v7, UniTato)

Identifier: 14.4.4
Parent bin: RNA biosynthesis > RNA polymerase III-dependent transcription
Child terms with annotated genes: RNA biosynthesis > RNA polymerase III-dependent transcription > TFIIIc transcription factor complex > component *(TFC1/Tau95) (1); RNA biosynthesis > RNA polymerase III-dependent transcription > TFIIIc transcription factor complex > multifunctional component *(TFC2/YY1) (1); RNA biosynthesis > RNA polymerase III-dependent transcription > TFIIIc transcription factor complex > promotor-binding component *(TFC3) (2); RNA biosynthesis > RNA polymerase III-dependent transcription > TFIIIc transcription factor complex > component *(TFC4/Tau131) (1); RNA biosynthesis > RNA polymerase III-dependent transcription > TFIIIc transcription factor complex > component *(TFC7/Tau55) (2)

RNA biosynthesis > RNA polymerase III-dependent transcription > TFIIIc transcription factor complex > component *(TFC1/Tau95) (1):
Soltu.DM.12G028880

RNA biosynthesis > RNA polymerase III-dependent transcription > TFIIIc transcription factor complex > multifunctional component *(TFC2/YY1) (1):
- Soltu.DM.03G022490

RNA biosynthesis > RNA polymerase III-dependent transcription > TFIIIc transcription factor complex > promotor-binding component *(TFC3) (2):
- Soltu.DM.09G003220
- Soltu.DM.12G015520

RNA biosynthesis > RNA polymerase III-dependent transcription > TFIIIc transcription factor complex > component *(TFC4/Tau131) (1):
- Soltu.DM.06G021390

RNA biosynthesis > RNA polymerase III-dependent transcription > TFIIIc transcription factor complex > component *(TFC7/Tau55) (2):
- Soltu.DM.02G022490
- Soltu.DM.07G024460
